EMBL GEMs Streptomyces pluripotens MUSC 135: NAD Metabolism
Organism: Streptomyces pluripotens MUSC 135
5 reactions and 2 genes.
The model file names no subsystems; reactions are grouped by the subsystem or pathway that their identifiers have in BiGG, VMH, KEGG or MetaCyc, so a group may be only a fragment of its pathway.

1. Nicotinate-mononucleotide adenylyltransferase, EC 6.3.5.1
   ATP + Deamino-NAD+ + L-Glutamine + H2O -> AMP + L-Glutamate + H+ + NAD+ + Diphosphate  (cytosol)
   Genes: WP_039650467.1

2. Nicotinamide ribonucleotide phosphohydrolase, EC 3.1.3.5
   H2O + NMN -> Phosphate + N Ribosylnicotinamide C11H15N2O5  (cytosol)
   Genes: WP_039648764.1

3. Purine nucleoside phosphorylase, EC 2.4.2.1
   Phosphate + N Ribosylnicotinamide C11H15N2O5 <-> H+ + Nicotinamide + Alpha-D-Ribose 1-phosphate  (cytosol)

4. Nucleotide phosphatase, EC 2.4.2.1
   H+ + Nicotinate + Alpha-D-Ribose 1-phosphate -> Phosphate + Nicotinate D-ribonucleoside  (cytosol)

5. Nicotinate D-ribonucleotide synthase (ATP), EC 2.7.1.173
   ATP + Nicotinate D-ribonucleoside -> ADP + H+ + Nicotinate D-ribonucleotide  (cytosol)
   Genes: WP_039648764.1